Pathway: Pyrimidine metabolism - Vagococcus teuberi
KEGG pathway vte00240
Organism: Vagococcus teuberi (Prokaryotes > Bacteria > Bacilli > Vagococcus)
Derived from the reference map by orthology, which does not show that the pathway is active here.
Class: Metabolism > Nucleotide metabolism

De novo pyrimidine biosynthesis, glutamine (+ PRPP) => UMP (module M00051, partly present):
(1) L-Glutamine => Carbamoyl phosphate. 2 ATP + L-Glutamine + HCO3- + H2O <=> 2 ADP + Orthophosphate + L-Glutamate + Carbamoyl phosphate (R00575, EC 6.3.5.5). Catalysed by carbamoyl-phosphate synthase large subunit: BHY08_05335; carbamoyl-phosphate synthase small subunit: BHY08_05340.
(2) Carbamoyl phosphate => N-Carbamoyl-L-aspartate. Carbamoyl phosphate + L-Aspartate <=> Orthophosphate + N-Carbamoyl-L-aspartate (R01397, EC 2.1.3.2). Catalysed by aspartate carbamoyltransferase catalytic subunit: BHY08_05350.
(3) N-Carbamoyl-L-aspartate <=> (S)-Dihydroorotate. (S)-Dihydroorotate + H2O <=> N-Carbamoyl-L-aspartate (R01993, EC 3.5.2.3). Catalysed by dihydroorotase: BHY08_05345.
(4) (S)-Dihydroorotate <=> Orotate. (S)-Dihydroorotate + NAD+ <=> Orotate + H+ + NADH (R01869, EC 1.3.1.14). Catalysed by dihydroorotate dehydrogenase electron transfer subunit: BHY08_05330; dihydroorotate dehydrogenase (NAD+) catalytic subunit: BHY08_05325.
(5) Orotate + 5-Phospho-alpha-D-ribose 1-diphosphate <=> Orotidine 5'-phosphate. Orotidine 5'-phosphate + Diphosphate <=> Orotate + 5-Phospho-alpha-D-ribose 1-diphosphate (R01870, EC 2.4.2.10). Catalysed by orotate phosphoribosyltransferase: BHY08_05315.
(6) Orotidine 5'-phosphate => UMP. Orotidine 5'-phosphate <=> UMP + CO2 (R00965, EC 4.1.1.23). Catalysed by orotidine-5'-phosphate decarboxylase: BHY08_05320.

Pyrimidine deoxyribonucleotide biosynthesis, UDP => dTTP (module M00938, partly present):
(1) UDP => dUDP. dUDP + Thioredoxin disulfide + H2O <=> Thioredoxin + UDP (R02018, EC 1.17.4.1). Catalysed by ribonucleoside-diphosphate reductase alpha chain: BHY08_01390; ribonucleoside-diphosphate reductase beta chain: BHY08_01385.
(2) dUDP <=> dUTP. Reaction R02331. No gene is listed for this step.
(3) dUTP => dUMP. dUTP + H2O <=> dUMP + Diphosphate (R02100, EC 3.6.1.23). Catalysed by dUTP diphosphatase: BHY08_09430.
(4) dUMP => dTMP. dUMP + 5,10-Methylenetetrahydrofolate <=> Dihydrofolate + dTMP (R02101, EC 2.1.1.45). Catalysed by thymidylate synthase: BHY08_06320.
(5) dTMP => dTDP. ATP + dTMP <=> ADP + dTDP (R02094, EC 2.7.4.9). Catalysed by dTMP kinase: BHY08_06715.
(6) dTDP <=> dTTP. Reaction R02093. No gene is listed for this step.

Pyrimidine ribonucleotide biosynthesis, UMP => UDP/UTP,CDP/CTP (module M00052, partly present):
(1) UMP <=> UDP. ATP + UMP <=> ADP + UDP (R00158, EC 2.7.4.22). Catalysed by uridylate kinase: BHY08_03530.
(2) UDP <=> UTP. Reaction R00156. No gene is listed for this step.
(3) UTP => CTP. ATP + UTP + Ammonia <=> ADP + Orthophosphate + CTP (R00571, EC 6.3.4.2). Catalysed by CTP synthase: BHY08_08210. Alternatively: ATP + UTP + L-Glutamine + H2O <=> ADP + Orthophosphate + CTP + L-Glutamate (R00573, EC 6.3.4.2). Catalysed by CTP synthase: BHY08_08210.
(4) CTP <=> CDP. Reaction R00570. No gene is listed for this step.

Further reactions:
  Uracil => UMP. UMP + Diphosphate <=> Uracil + 5-Phospho-alpha-D-ribose 1-diphosphate (R00966, EC 2.4.2.9). Catalysed by uracil phosphoribosyltransferase: BHY08_07160; pyrimidine operon attenuation protein / uracil phosphoribosyltransferase: BHY08_05360.
  Uridine => UMP. ATP + Uridine <=> ADP + UMP (R00964, EC 2.7.1.48). Catalysed by uridine kinase: BHY08_06800.
  Uridine => UMP. UTP + Uridine <=> UDP + UMP (R00967). Catalysed by uridine kinase: BHY08_06800.
  Uridine => UMP. GTP + Uridine <=> GDP + UMP (R00968, EC 2.7.1.48). Catalysed by uridine kinase: BHY08_06800.
  Uridine => UMP. ITP + Uridine <=> IDP + UMP (R00970). Catalysed by uridine kinase: BHY08_06800.
  Uridine <=> Uracil. Uridine + Orthophosphate <=> Uracil + alpha-D-Ribose 1-phosphate (R01876, EC 2.4.2.2, 2.4.2.3). Catalysed by pyrimidine-nucleoside phosphorylase: deoA (BHY08_00135); uridine phosphorylase: BHY08_01950.
  Uridine => UMP. dGTP + Uridine <=> dGDP + UMP (R01880). Catalysed by uridine kinase: BHY08_06800.
  Uridine => UMP. dTTP + Uridine <=> dTDP + UMP (R02097). Catalysed by uridine kinase: BHY08_06800.
  Uridine => UMP. dCTP + Uridine <=> dCDP + UMP (R02327). Catalysed by uridine kinase: BHY08_06800.
  Uridine => UMP. dUTP + Uridine <=> dUDP + UMP (R02332). Catalysed by uridine kinase: BHY08_06800.
  dUMP => dUDP. ATP + dUMP <=> ADP + dUDP (R02098, EC 2.7.4.9). Catalysed by dTMP kinase: BHY08_06715.
  Deoxyuridine => dUMP. ATP + Deoxyuridine <=> ADP + dUMP (R02099, EC 2.7.1.21). Catalysed by thymidine kinase: BHY08_07185.
  Deoxyuridine <=> Uracil. Deoxyuridine + Orthophosphate <=> Uracil + 2-Deoxy-D-ribose 1-phosphate (R02484, EC 2.4.2.2, 2.4.2.3). Catalysed by pyrimidine-nucleoside phosphorylase: deoA; uridine phosphorylase: BHY08_01950.
  Thymidine => dTMP. ATP + Thymidine <=> ADP + dTMP (R01567, EC 2.7.1.21). Catalysed by thymidine kinase: BHY08_07185.
  Thymidine <=> Thymine + 2-Deoxy-D-ribose 1-phosphate. Thymidine + Orthophosphate <=> Thymine + 2-Deoxy-D-ribose 1-phosphate (R01570, EC 2.4.2.2). Catalysed by pyrimidine-nucleoside phosphorylase: deoA.
  dTTP => dTMP. dTTP + H2O <=> dTMP + Diphosphate (R11323, EC 3.6.1.-). Catalysed by nucleoside triphosphate pyrophosphatase: BHY08_08945.
  UTP => UMP. UTP + H2O <=> UMP + Diphosphate (R00662, EC 3.6.1.-). Catalysed by nucleoside triphosphate pyrophosphatase: BHY08_08945.
  UTP => dUTP. UTP + Formate <=> dUTP + CO2 + H2O (R11635, EC 1.1.98.6). Catalysed by ribonucleoside-triphosphate reductase (formate): BHY08_02455.
  CTP => CMP. CTP + H2O <=> CMP + Diphosphate (R00515, EC 3.6.1.-). Catalysed by nucleoside triphosphate pyrophosphatase: BHY08_08945.
  Cytosine <=> Cytidine. Cytidine + Orthophosphate <=> Cytosine + alpha-D-Ribose 1-phosphate (R02296, EC 2.4.2.2). Catalysed by pyrimidine-nucleoside phosphorylase: deoA.
  Cytidine => CMP. ATP + Cytidine <=> ADP + CMP (R00513, EC 2.7.1.48). Catalysed by uridine kinase: BHY08_06800.
  Cytidine => CMP. UTP + Cytidine <=> UDP + CMP (R00516). Catalysed by uridine kinase: BHY08_06800.
  CMP <=> CDP. ATP + CMP <=> ADP + CDP (R00512, EC 2.7.4.25). Catalysed by CMP/dCMP kinase: BHY08_06190.
  CDP => dCDP. dCDP + Thioredoxin disulfide + H2O <=> Thioredoxin + CDP (R02024, EC 1.17.4.1). Catalysed by ribonucleoside-diphosphate reductase alpha chain: BHY08_01390; ribonucleoside-diphosphate reductase beta chain: BHY08_01385.
  dCMP => dUMP. dCMP + H2O <=> dUMP + Ammonia (R01663, EC 3.5.4.12). Catalysed by dCMP deaminase: BHY08_03460.
  dCMP <=> dCDP. ATP + dCMP <=> ADP + dCDP (R01665, EC 2.7.4.25). Catalysed by CMP/dCMP kinase: BHY08_06190.
  Deoxycytidine => Deoxyuridine. Deoxycytidine + H2O <=> Deoxyuridine + Ammonia (R02485, EC 3.5.4.5). Catalysed by cytidine deaminase: BHY08_00140, BHY08_01360.
  Cytidine => CMP. GTP + Cytidine <=> GDP + CMP (R00517, EC 2.7.1.48). Catalysed by uridine kinase: BHY08_06800.
  Cytidine => CMP. dATP + Cytidine <=> dADP + CMP (R01548). Catalysed by uridine kinase: BHY08_06800.
  Cytidine => Uridine. Cytidine + H2O <=> Uridine + Ammonia (R01878, EC 3.5.4.5). Catalysed by cytidine deaminase: BHY08_00140, BHY08_01360.
  Cytidine => CMP. dGTP + Cytidine <=> dGDP + CMP (R02091). Catalysed by uridine kinase: BHY08_06800.
  Cytidine => CMP. dCTP + Cytidine <=> dCDP + CMP (R02371). Catalysed by uridine kinase: BHY08_06800.
  Cytidine => CMP. dUTP + Cytidine <=> dUDP + CMP (R02372). Catalysed by uridine kinase: BHY08_06800.
  CTP => dCTP. CTP + Formate <=> dCTP + CO2 + H2O (R11636, EC 1.1.98.6). Catalysed by ribonucleoside-triphosphate reductase (formate): BHY08_02455.
  2',3'-Cyclic UMP => 3'-UMP. 2',3'-Cyclic UMP + H2O <=> 3'-UMP (R03538, EC 3.1.4.16). Catalysed by 2',3'-cyclic-nucleotide 2'-phosphodiesterase / 3'-nucleotidase: BHY08_05060; 2',3'-cyclic-nucleotide 2'-phosphodiesterase: BHY08_08965.
  3'-UMP => Uridine. 3'-UMP + H2O <=> Uridine + Orthophosphate (R01877, EC 3.1.3.6). Catalysed by 2',3'-cyclic-nucleotide 2'-phosphodiesterase / 3'-nucleotidase: BHY08_05060.
  2',3'-Cyclic CMP => 3'-CMP. 2',3'-Cyclic CMP + H2O <=> 3'-CMP (R03929, EC 3.1.4.16). Catalysed by 2',3'-cyclic-nucleotide 2'-phosphodiesterase / 3'-nucleotidase: BHY08_05060; 2',3'-cyclic-nucleotide 2'-phosphodiesterase: BHY08_08965.
  3'-CMP => Cytidine. 3'-CMP + H2O <=> Cytidine + Orthophosphate (R02370, EC 3.1.3.6). Catalysed by 2',3'-cyclic-nucleotide 2'-phosphodiesterase / 3'-nucleotidase: BHY08_05060.
